GDP-L-fucose biosynthesis via de novo pathway in Rhodococcus tukisamuensis

Class: Nucleotide-sugar biosynthesis. Proteins placed by automatic annotation (unreviewed entries).

Sub-pathway: GDP-L-fucose from GDP-alpha-D-mannose
Step 2 of 2: GDP-L-fucose synthase (EC 1.1.1.271). Genes: fcl (SAMN05444580_11122, A0A1G7AL62)
  GDP-beta-L-fucose + NADP(+) = GDP-4-dehydro-alpha-D-rhamnose + NADPH + H(+) [RHEA:18885]
